A KEGG organism pathway
Organism: Bipolaris sorokiniana (Eukaryotes > Fungi > Ascomycetes > Dothideomycetes)
Derived from the reference map by orthology, which does not show that the pathway is active here.

## Interactions and regulation (reference wiring, genes placed by orthology)
* COCSADRAFT_55423 [MFAL] activates COCSADRAFT_153491 [STE2].
* COCSADRAFT_100165 [CSNK1] inhibits COCSADRAFT_153491 [STE2] and COCSADRAFT_82593 [STE3] by phosphorylation.
* COCSADRAFT_40479 [NEDD4] inhibits COCSADRAFT_153491 [STE2] and COCSADRAFT_82593 [STE3] by ubiquitination.
* COCSADRAFT_38265 [RGA1_2] inhibits COCSADRAFT_331430 [CDC42].
* COCSADRAFT_331430 [CDC42] activates the complex of COCSADRAFT_325807 [PAK1] + COCSADRAFT_291354 [CLA4] and COCSADRAFT_164834 [BNI1].
* COCSADRAFT_38035 [BEM1] binds COCSADRAFT_331430 [CDC42], the complex of COCSADRAFT_325807 [PAK1] + COCSADRAFT_291354 [CLA4] and COCSADRAFT_167374 [CDC24].
* COCSADRAFT_167374 [CDC24] activates COCSADRAFT_331430 [CDC42].
* COCSADRAFT_325807 [PAK1] activates STE11 by phosphorylation.
* STE11 activates COCSADRAFT_195796 [STE7] by phosphorylation.
* COCSADRAFT_195796 [STE7] activates CHK1 by phosphorylation.
* CHK1 activates COCSADRAFT_164834 [BNI1] and COCSADRAFT_292626 [STE12] by phosphorylation.
* COCSADRAFT_292626 [STE12] binds COCSADRAFT_75742 [MCM1].
* COCSADRAFT_317578 [STE50] binds STE11.
* COCSADRAFT_235794 [PTP2_3] inhibits CHK1 by dephosphorylation.
* COCSADRAFT_30957 [MSG5] inhibits CHK1 by dephosphorylation.
* The complex of COCSADRAFT_25032 [GNG] + COCSADRAFT_316295 [GNB1] activates the complex of COCSADRAFT_325807 [PAK1] + COCSADRAFT_291354 [CLA4].
* COCSADRAFT_275783 [WSC]/COCSADRAFT_329350 [WSC] activates COCSADRAFT_331334 [ROM1_2].
* COCSADRAFT_331334 [ROM1_2] activates COCSADRAFT_33314 [RHOA]/COCSADRAFT_115899 [RHOA]/COCSADRAFT_213818 [RHOA].
* COCSADRAFT_33314 [RHOA]/COCSADRAFT_115899 [RHOA]/COCSADRAFT_213818 [RHOA] activates COCSADRAFT_164834 [BNI1].
* COCSADRAFT_88204 [SAC7] inhibits COCSADRAFT_33314 [RHOA]/COCSADRAFT_115899 [RHOA]/COCSADRAFT_213818 [RHOA].
* COCSADRAFT_191180 [RLM1] induces expression of COCSADRAFT_275710 [1,3-beta-glucan synthase].
* COCSADRAFT_29340 [PAF1] induces expression of COCSADRAFT_275710 [1,3-beta-glucan synthase].
* COCSADRAFT_172765 [SWI6] induces expression of COCSADRAFT_275710 [1,3-beta-glucan synthase].
* COCSADRAFT_241901 [SHO1] activates COCSADRAFT_331430 [CDC42].
* COCSADRAFT_241901 [SHO1] binds STE11, COCSADRAFT_317578 [STE50] and COCSADRAFT_129279 [PBS2].
* COCSADRAFT_331430 [CDC42] activates the complex of COCSADRAFT_291354 [CLA4] + COCSADRAFT_325807 [PAK1].
* COCSADRAFT_331430 [CDC42] binds COCSADRAFT_317578 [STE50].
* The complex of COCSADRAFT_291354 [CLA4] + COCSADRAFT_325807 [PAK1] activates STE11 by phosphorylation.
* STE11 activates COCSADRAFT_129279 [PBS2] by phosphorylation.
* COCSADRAFT_129279 [PBS2] activates HOG1 by phosphorylation.
* HOG1 inhibits COCSADRAFT_216676 [SKO1] and the complex of COCSADRAFT_340967 [HSL1] + COCSADRAFT_232017 [PRMT5] by phosphorylation.
* COCSADRAFT_216676 [SKO1] activates the complex of COCSADRAFT_117238 [SSN6] + COCSADRAFT_179158 [TUP1].
* The complex of COCSADRAFT_340967 [HSL1] + COCSADRAFT_232017 [PRMT5] inhibits COCSADRAFT_328319 [SWE1].
* COCSADRAFT_328319 [SWE1] inhibits COCSADRAFT_231894 [CLB2] by phosphorylation.
* COCSADRAFT_216701 [OPY2] binds COCSADRAFT_317578 [STE50].
* COCSADRAFT_252791 [SLN1] activates COCSADRAFT_77919 [YPD1] by phosphorylation.
* COCSADRAFT_77919 [YPD1] inhibits COCSADRAFT_37513 [SSK1] by phosphorylation.
* COCSADRAFT_37513 [SSK1] activates COCSADRAFT_96610 [SSK2] by phosphorylation.
* COCSADRAFT_96610 [SSK2] activates COCSADRAFT_129279 [PBS2] by phosphorylation.
* COCSADRAFT_125366 [PTC1] inhibits HOG1 by dephosphorylation.
* COCSADRAFT_235794 [PTP2_3] inhibits HOG1 by dephosphorylation.
* COCSADRAFT_241901 [SHO1] activates COCSADRAFT_167374 [CDC24].
* COCSADRAFT_331430 [CDC42] activates COCSADRAFT_325807 [PAK1] and COCSADRAFT_40963 [YWHAE]/COCSADRAFT_343601 [YWHAE].
* COCSADRAFT_40963 [YWHAE]/COCSADRAFT_343601 [YWHAE] activates COCSADRAFT_325807 [PAK1].
* COCSADRAFT_317578 [STE50] activates STE11.
* COCSADRAFT_216701 [OPY2] activates COCSADRAFT_317578 [STE50].

## Genes
* COCSADRAFT_55423: hypothetical protein [K11234]
* COCSADRAFT_153491: hypothetical protein [K11213]
* COCSADRAFT_82593: hypothetical protein [K04627]
* COCSADRAFT_100165: hypothetical protein [K02218; EC 2.7.11.1]
* COCSADRAFT_40479: hypothetical protein [K10591; EC 2.3.2.26]
* COCSADRAFT_316295: hypothetical protein [K04536]
* COCSADRAFT_25032: hypothetical protein [K07973]
* COCSADRAFT_247560: hypothetical protein [K19838]
* COCSADRAFT_167374: hypothetical protein [K11236]
* COCSADRAFT_331430: hypothetical protein [K04393]
* COCSADRAFT_38265: hypothetical protein [K19839]
* COCSADRAFT_38035: hypothetical protein [K11237]
* COCSADRAFT_325807: hypothetical protein [K04409; EC 2.7.11.1]
* COCSADRAFT_291354: hypothetical protein [K19833; EC 2.7.11.1]
* COCSADRAFT_164834: hypothetical protein [K11238]
* STE11 (COCSADRAFT_105370): MAPKKK protein STE11 [K11228; EC 2.7.11.25]
* COCSADRAFT_317578: hypothetical protein [K19841]
* COCSADRAFT_195796: hypothetical protein [K11226; EC 2.7.12.2]
* CHK1 (COCSADRAFT_24574): mitogen-activated protein kinase [K04371; EC 2.7.11.24]
* COCSADRAFT_235794: hypothetical protein [K19806; EC 3.1.3.48]
* COCSADRAFT_30957: hypothetical protein [K11240; EC 3.1.3.48]
* COCSADRAFT_292626: hypothetical protein [K11215]
* COCSADRAFT_75742: hypothetical protein [K12412]
* COCSADRAFT_275783: hypothetical protein [K11244]
* COCSADRAFT_329350: hypothetical protein [K11244]
* COCSADRAFT_331334: hypothetical protein [K19842]
* COCSADRAFT_121880: hypothetical protein [K00888; EC 2.7.1.67]
* COCSADRAFT_80089: hypothetical protein [K00889; EC 2.7.1.68]
* COCSADRAFT_33314: hypothetical protein [K04513]
* COCSADRAFT_115899: hypothetical protein [K04513]
* COCSADRAFT_213818: hypothetical protein [K04513]
* COCSADRAFT_88204: hypothetical protein [K19845]
* COCSADRAFT_167176: hypothetical protein [K06276; EC 2.7.11.1]
* COCSADRAFT_29634: hypothetical protein [K08294; EC 2.7.12.2]
* COCSADRAFT_191180: hypothetical protein [K09265]
* COCSADRAFT_275710: glycosyltransferase family 48 protein [K00706; EC 2.4.1.34]
* COCSADRAFT_29340: hypothetical protein [K15174]
* COCSADRAFT_172765: hypothetical protein [K06648]
* COCSADRAFT_231894: hypothetical protein [K23469]
* COCSADRAFT_241901: hypothetical protein [K11246]
* COCSADRAFT_216701: hypothetical protein [K19850]
* COCSADRAFT_252791: hypothetical protein [K11231; EC 2.7.13.3]
* COCSADRAFT_77919: hypothetical protein [K11232]
* COCSADRAFT_37513: hypothetical protein [K11233]
* COCSADRAFT_96610: hypothetical protein [K11230; EC 2.7.11.25]
* COCSADRAFT_129279: hypothetical protein [K11227; EC 2.7.12.2]
* HOG1 (COCSADRAFT_94680): MAPK protein HOG1 [K04441; EC 2.7.11.24]
* COCSADRAFT_125366: hypothetical protein [K19704; EC 3.1.3.16]
* COCSADRAFT_147630: hypothetical protein [K00006; EC 1.1.1.8]
* COCSADRAFT_92915: hypothetical protein [K03781; EC 1.11.1.6]
* COCSADRAFT_40886: hypothetical protein [K03781; EC 1.11.1.6]
* COCSADRAFT_139339: hypothetical protein [K03781; EC 1.11.1.6]
* COCSADRAFT_24653: hypothetical protein [K03781; EC 1.11.1.6]
* COCSADRAFT_216676: hypothetical protein [K09051]
* COCSADRAFT_117238: hypothetical protein [K06665]
* COCSADRAFT_179158: hypothetical protein [K06666]
* COCSADRAFT_340967: hypothetical protein [K02515; EC 2.7.11.-]
* COCSADRAFT_232017: hypothetical protein [K02516; EC 2.1.1.320]
* COCSADRAFT_328319: hypothetical protein [K03114; EC 2.7.11.1]
* COCSADRAFT_40963: hypothetical protein [K06630]
* COCSADRAFT_343601: hypothetical protein [K06630]

This pathway is MAPK signaling pathway - yeast - Bipolaris sorokiniana.
KEGG pathway bsc04011
Class: Environmental Information Processing > Signal transduction

The S. cerevisiae genome encodes multiple MAP kinase orthologs. One (Fus3) mediates cellular response to peptide pheromones. Another (Kss1) permits adjustment to nutrient limiting conditions. A third (Hog1) is necessary for survival under hyperosmotic conditions. A fourth (Slt2/Mpk1) is required for repair of injuries to the cell wall. As in mammalian cells, these pathways consist of a conserved module in which three kinases phosphorylate each other in sequence. The MAPK is phosphorylated by the MAPK/ERK kinase (MAPKK/MEK), which is itself phosphorylated by a MEK kinase (MAPKKK/MEKK).
